A KEGG organism pathway
Organism: Mesorhizobium sp. WSM1497 (Prokaryotes > Bacteria > Alphaproteobacteria > Mesorhizobium)
The steps and any description are KEGG's general ones. This genome's genes are matched to them by orthology.

Reaction sequence 1:
1) Uroporphyrinogen III => Precorrin 2. 2 S-Adenosyl-L-methionine + Uroporphyrinogen III <=> 2 S-Adenosyl-L-homocysteine + Precorrin 2 (R03194, EC 2.1.1.107). Catalysed by uroporphyrin-III C-methyltransferase / precorrin-2 dehydrogenase / sirohydrochlorin ferrochelatase: A9K65_009000; uroporphyrin-III C-methyltransferase: A9K65_017710.
2) Precorrin 2 => Precorrin 3A. S-Adenosyl-L-methionine + Precorrin 2 <=> S-Adenosyl-L-homocysteine + Precorrin 3A + H+ (R03948, EC 2.1.1.130). Catalysed by precorrin-2/cobalt-factor-2 C20-methyltransferase: A9K65_017740.
3) Precorrin 3A => Precorrin 3B. Precorrin 3A + Oxygen + NADH + H+ <=> Precorrin 3B + NAD+ + H2O (R05217, EC 1.14.13.83). Catalysed by precorrin-3B synthase: A9K65_017750.
4) Precorrin 3B => Precorrin 4. S-Adenosyl-L-methionine + Precorrin 3B <=> S-Adenosyl-L-homocysteine + Precorrin 4 (R05180, EC 2.1.1.131). Catalysed by precorrin-3B C17-methyltransferase / cobalt-factor III methyltransferase: A9K65_017735.
5) Precorrin 4 => Precorrin 5. S-Adenosyl-L-methionine + Precorrin 4 <=> S-Adenosyl-L-homocysteine + Precorrin 5 (R05181, EC 2.1.1.133). Catalysed by precorrin-4/cobalt-precorrin-4 C11-methyltransferase: A9K65_017715.
6) Precorrin 5 => Precorrin 6X. Precorrin 6X + Acetate + S-Adenosyl-L-homocysteine <=> Precorrin 5 + S-Adenosyl-L-methionine + H2O (R05219, EC 2.1.1.152). Catalysed by precorrin-6A synthase: A9K65_017445.
7) Precorrin 6X => Precorrin 6Y. Precorrin 6Y + NADP+ <=> Precorrin 6X + NADPH + H+ (R05150, EC 1.3.1.54). Catalysed by precorrin-6A/cobalt-precorrin-6A reductase: A9K65_017730.
8) Precorrin 6Y => Precorrin 8X. 2 S-Adenosyl-L-methionine + Precorrin 6Y <=> 2 S-Adenosyl-L-homocysteine + Precorrin 8X + CO2 (R05149, EC 2.1.1.132). Catalysed by precorrin-6B C5,15-methyltransferase / cobalt-precorrin-6B C5,C15-methyltransferase: A9K65_017725.
9) Precorrin 8X <=> Hydrogenobyrinate (R05177, EC 5.4.99.61). Catalysed by precorrin-8X/cobalt-precorrin-8 methylmutase: cobH (A9K65_017745).
10) Hydrogenobyrinate => Hydrogenobyrinate a,c diamide. Hydrogenobyrinate + 2 L-Glutamine + 2 ATP + 2 H2O <=> Hydrogenobyrinate a,c diamide + 2 Orthophosphate + 2 L-Glutamate + 2 ADP (R05224, EC 6.3.5.9). Catalysed by cobyrinic acid a,c-diamide synthase: A9K65_017705.
11) Hydrogenobyrinate a,c diamide => Cob(II)yrinate a,c diamide. Hydrogenobyrinate a,c diamide + Cobalt ion + ATP + H2O <=> Cob(II)yrinate a,c diamide + Orthophosphate + ADP + H+ (R05227, EC 6.6.1.2). Catalysed by cobaltochelatase CobN: A9K65_017755; cobaltochelatase CobS: A9K65_007760; cobaltochelatase CobT: A9K65_007770.

Reaction sequence 2 (genes listed for only part of it):
1) Uroporphyrinogen III => Precorrin 2. Reaction R03194 (A9K65_009000, A9K65_017710), as in step 1 of reaction sequence 1.
2) Precorrin 2 => Sirohydrochlorin. Precorrin 2 + NAD+ <=> Sirohydrochlorin + NADH + H+ (R03947, EC 1.3.1.76). Catalysed by uroporphyrin-III C-methyltransferase / precorrin-2 dehydrogenase / sirohydrochlorin ferrochelatase: A9K65_009000.
3) Sirohydrochlorin => Cobalt-sirohydrochlorin. Reaction R05807. No gene is listed for this step.
4) Cobalt-sirohydrochlorin => Cobalt-factor III. Cobalt-sirohydrochlorin + S-Adenosyl-L-methionine <=> Cobalt-factor III + S-Adenosyl-L-homocysteine (R05808, EC 2.1.1.151). Catalysed by precorrin-2/cobalt-factor-2 C20-methyltransferase: A9K65_017740.
5) Cobalt-factor III => Cobalt-precorrin 4. S-Adenosyl-L-methionine + Cobalt-factor III + Reduced acceptor <=> S-Adenosyl-L-homocysteine + Cobalt-precorrin 4 + Acceptor (R11580, EC 2.1.1.272). Catalysed by precorrin-3B C17-methyltransferase / cobalt-factor III methyltransferase: A9K65_017735.
6) Cobalt-precorrin 4 => Cobalt-precorrin 5A. Cobalt-precorrin 4 + S-Adenosyl-L-methionine <=> Cobalt-precorrin 5A + S-Adenosyl-L-homocysteine (R05810, EC 2.1.1.271). Catalysed by precorrin-4/cobalt-precorrin-4 C11-methyltransferase: A9K65_017715.
7) Cobalt-precorrin 5A => Cobalt-precorrin 5B. Cobalt-precorrin 5A + H2O <=> Cobalt-precorrin 5B + Acetaldehyde (R07772, EC 3.7.1.12). Catalysed by cobalt-precorrin 5A hydrolase: A9K65_017720.
8) Cobalt-precorrin 5B => Cobalt-precorrin 6. Reaction R07773. No gene is listed for this step.
9) Cobalt-precorrin 6 => Cobalt-dihydro-precorrin 6. Cobalt-precorrin 6 + NADH + H+ <=> Cobalt-dihydro-precorrin 6 + NAD+ (R05812, EC 1.3.1.106). Catalysed by precorrin-6A/cobalt-precorrin-6A reductase: A9K65_017730.
10) Cobalt-dihydro-precorrin 6 => Cobalt-precorrin 7. Cobalt-dihydro-precorrin 6 + S-Adenosyl-L-methionine <=> Cobalt-precorrin 7 + S-Adenosyl-L-homocysteine + CO2 (R07774, EC 2.1.1.196). Catalysed by precorrin-6B C5,15-methyltransferase / cobalt-precorrin-6B C5,C15-methyltransferase: A9K65_017725.
11) Cobalt-precorrin 7 => Cobalt-precorrin 8. Cobalt-precorrin 7 + S-Adenosyl-L-methionine <=> Cobalt-precorrin 8 + S-Adenosyl-L-homocysteine (R07775, EC 2.1.1.289). Catalysed by precorrin-6B C5,15-methyltransferase / cobalt-precorrin-6B C5,C15-methyltransferase: A9K65_017725.
12) Cobalt-precorrin 8 <=> Cobyrinate (R05814, EC 5.4.99.60). Catalysed by precorrin-8X/cobalt-precorrin-8 methylmutase: cobH.
13) Cobyrinate => Cob(II)yrinate a,c diamide. Cobyrinate + 2 L-Glutamine + 2 ATP + 2 H2O <=> Cob(II)yrinate a,c diamide + 2 L-Glutamate + 2 ADP + 2 Orthophosphate (R05815, EC 6.3.5.11). Catalysed by cobyrinic acid a,c-diamide synthase: A9K65_017705.

Reaction sequence 3 (genes listed for only part of it):
1) L-Glutamate => L-Glutamyl-tRNA(Glu). tRNA(Glu) + L-Glutamate + ATP <=> L-Glutamyl-tRNA(Glu) + Diphosphate + AMP (R05578, EC 6.1.1.17). Catalysed by glutamyl-tRNA synthetase: A9K65_022135, A9K65_022880.
2) L-Glutamyl-tRNA(Glu) => (S)-4-Amino-5-oxopentanoate. Reaction R04109. No gene is listed for this step.
3) (S)-4-Amino-5-oxopentanoate => 5-Aminolevulinate. 5-Aminolevulinate <=> (S)-4-Amino-5-oxopentanoate (R02272, EC 5.4.3.8). Catalysed by glutamate-1-semialdehyde 2,1-aminomutase: A9K65_001295, A9K65_001795.
4) 5-Aminolevulinate => Porphobilinogen. 2 5-Aminolevulinate <=> Porphobilinogen + 2 H2O (R00036, EC 4.2.1.24). Catalysed by porphobilinogen synthase: A9K65_024765.
5) Porphobilinogen => Hydroxymethylbilane. 4 Porphobilinogen + H2O <=> Hydroxymethylbilane + 4 Ammonia (R00084, EC 2.5.1.61). Catalysed by hydroxymethylbilane synthase: A9K65_005425.
6) Hydroxymethylbilane => Uroporphyrinogen III. Hydroxymethylbilane <=> Uroporphyrinogen III + H2O (R03165, EC 4.2.1.75). Catalysed by uroporphyrinogen-III synthase: A9K65_005430.
7) Uroporphyrinogen III => Coproporphyrinogen III. Uroporphyrinogen III <=> Coproporphyrinogen III + 4 CO2 (R03197, EC 4.1.1.37). Catalysed by uroporphyrinogen decarboxylase: A9K65_004495.
8) Coproporphyrinogen III => Protoporphyrinogen IX. Coproporphyrinogen III + Oxygen <=> Protoporphyrinogen IX + 2 CO2 + 2 H2O (R03220, EC 1.3.3.3). Catalysed by coproporphyrinogen III oxidase: A9K65_011240. Alternatively: Coproporphyrinogen III + 2 S-Adenosyl-L-methionine <=> Protoporphyrinogen IX + 2 CO2 + 2 L-Methionine + 2 5'-Deoxyadenosine (R06895, EC 1.3.98.3). Catalysed by oxygen-independent coproporphyrinogen III oxidase: A9K65_029970, A9K65_030675.
9) Protoporphyrinogen IX => Protoporphyrin. Protoporphyrinogen IX + 3 Acceptor <=> Protoporphyrin + 3 Reduced acceptor (R12605, EC 1.3.99.-). Catalysed by protoporphyrinogen IX oxidase: A9K65_004500.
10) Protoporphyrin => Heme. Protoporphyrin + Fe2+ <=> Heme + 2 H+ (R00310, EC 4.98.1.1). Catalysed by protoporphyrin/coproporphyrin ferrochelatase: A9K65_009860.

Reaction sequence 4 (genes listed for only part of it):
1) Cob(II)yrinate a,c diamide => Adenosyl cobyrinate a,c diamide. 2 ATP + 2 Cob(II)yrinate a,c diamide + [Reduced NADPH---hemoprotein reductase] <=> 2 Triphosphate + 2 Adenosyl cobyrinate a,c diamide + [Oxidized NADPH---hemoprotein reductase] (R12184, EC 2.5.1.17). Catalysed by cob(I)alamin adenosyltransferase: A9K65_008065; cob(I)alamin adenosyltransferase: A9K65_017940.
2) Adenosyl cobyrinate a,c diamide => Adenosyl cobyrinate hexaamide. Adenosyl cobyrinate a,c diamide + 4 L-Glutamine + 4 ATP + 4 H2O <=> Adenosyl cobyrinate hexaamide + 4 L-Glutamate + 4 Orthophosphate + 4 ADP (R05225, EC 6.3.5.10). Catalysed by adenosylcobyric acid synthase: A9K65_018395.
3) Adenosyl cobyrinate hexaamide => Adenosyl cobinamide. ATP + Adenosyl cobyrinate hexaamide + (R)-1-Aminopropan-2-ol <=> ADP + Orthophosphate + Adenosyl cobinamide (R07302, EC 6.3.1.10). Catalysed by cobalamin biosynthesis protein CobC: A9K65_017950; adenosylcobinamide-phosphate synthase: A9K65_017945.
4) Adenosyl cobinamide => Adenosyl cobinamide phosphate. Adenosyl cobinamide + ATP <=> Adenosyl cobinamide phosphate + ADP (R05221, EC 2.7.1.156). Catalysed by adenosylcobinamide kinase / adenosylcobinamide-phosphate guanylyltransferase: A9K65_017935. Alternatively: Adenosyl cobinamide + GTP <=> Adenosyl cobinamide phosphate + GDP (R06558, EC 2.7.1.156). Catalysed by adenosylcobinamide kinase / adenosylcobinamide-phosphate guanylyltransferase: A9K65_017935.
* Alternative to steps 3-4: Adenosyl cobyrinate hexaamide => Adenosyl cobinamide phosphate. Adenosyl cobyrinate hexaamide + D-1-Aminopropan-2-ol O-phosphate + ATP <=> Adenosyl cobinamide phosphate + ADP + Orthophosphate (R06529, EC 6.3.1.10). Catalysed by cobalamin biosynthesis protein CobC: A9K65_017950; adenosylcobinamide-phosphate synthase: A9K65_017945.
5) Adenosyl cobinamide phosphate => Adenosine-GDP-cobinamide. Adenosyl cobinamide phosphate + GTP <=> Adenosine-GDP-cobinamide + Diphosphate (R05222, EC 2.7.7.62). Catalysed by adenosylcobinamide kinase / adenosylcobinamide-phosphate guanylyltransferase: A9K65_017935.
6) New starting compound: Dimethylbenzimidazole => N1-(5-Phospho-alpha-D-ribosyl)-5,6-dimethylbenzimidazole. Nicotinate D-ribonucleotide + Dimethylbenzimidazole <=> Nicotinate + N1-(5-Phospho-alpha-D-ribosyl)-5,6-dimethylbenzimidazole + H+ (R04148, EC 2.4.2.21). Catalysed by nicotinate-nucleotide--dimethylbenzimidazole phosphoribosyltransferase: A9K65_017695, A9K65_020720.
7) N1-(5-Phospho-alpha-D-ribosyl)-5,6-dimethylbenzimidazole => alpha-Ribazole. Reaction R04594. No gene is listed for this step.
8) Adenosine-GDP-cobinamide + alpha-Ribazole => Cobamide coenzyme. Cobamide coenzyme + GMP <=> Adenosine-GDP-cobinamide + alpha-Ribazole (R05223, EC 2.7.8.26). Catalysed by adenosylcobinamide-GDP ribazoletransferase: A9K65_017700.

Further reactions:
* Coproporphyrin III => Fe-coproporphyrin III. Fe-coproporphyrin III + 2 H+ <=> Coproporphyrin III + Fe2+ (R11329, EC 4.99.1.9). Catalysed by protoporphyrin/coproporphyrin ferrochelatase: A9K65_009860.
* Glycine => 5-Aminolevulinate. Succinyl-CoA + Glycine <=> 5-Aminolevulinate + CoA + CO2 (R00830, EC 2.3.1.37). Catalysed by 5-aminolevulinate synthase: A9K65_031940.
* Sirohydrochlorin => Siroheme. Siroheme + 2 H+ <=> Fe2+ + Sirohydrochlorin (R02864, EC 4.99.1.4). Catalysed by uroporphyrin-III C-methyltransferase / precorrin-2 dehydrogenase / sirohydrochlorin ferrochelatase: A9K65_009000.
* Cob(II)yrinate a,c diamide => Cob(I)yrinate a,c diamide. 2 Cob(II)yrinate a,c diamide + Reduced FMN <=> 2 Cob(I)yrinate a,c diamide + FMN + 2 H+ (R05218, EC 1.16.8.-). Catalysed by cob(II)yrinic acid a,c-diamide reductase: A9K65_024030.
* Cob(I)yrinate a,c diamide => Adenosyl cobyrinate a,c diamide. Cob(I)yrinate a,c diamide + ATP <=> Adenosyl cobyrinate a,c diamide + Triphosphate (R05220, EC 2.5.1.17). Catalysed by cob(I)alamin adenosyltransferase: A9K65_008065; cob(I)alamin adenosyltransferase: A9K65_017940.
* Uroporphyrinogen I => Coproporphyrinogen I. Uroporphyrinogen I <=> Coproporphyrinogen I + 4 CO2 (R04972, EC 4.1.1.37). Catalysed by uroporphyrinogen decarboxylase: A9K65_004495.
* 13(1)-Oxo-magnesium-protoporphyrin IX 13-monomethyl ester => Divinylprotochlorophyllide. 13(1)-Oxo-magnesium-protoporphyrin IX 13-monomethyl ester + S-Adenosyl-L-methionine <=> Divinylprotochlorophyllide + 5'-Deoxyadenosine + L-Methionine (R06270, EC 1.21.98.3). Catalysed by anaerobic magnesium-protoporphyrin IX monomethyl ester cyclase: A9K65_003115.
* 13(1)-Hydroxy-magnesium-protoporphyrin IX 13-monomethyl ester => 13(1)-Oxo-magnesium-protoporphyrin IX 13-monomethyl ester. 13(1)-Hydroxy-magnesium-protoporphyrin IX 13-monomethyl ester + S-Adenosyl-L-methionine <=> 13(1)-Oxo-magnesium-protoporphyrin IX 13-monomethyl ester + 5'-Deoxyadenosine + L-Methionine (R06269, EC 1.21.98.3). Catalysed by anaerobic magnesium-protoporphyrin IX monomethyl ester cyclase: A9K65_003115.
* Magnesium protoporphyrin monomethyl ester => 13(1)-Hydroxy-magnesium-protoporphyrin IX 13-monomethyl ester. Magnesium protoporphyrin monomethyl ester + S-Adenosyl-L-methionine + H2O <=> 13(1)-Hydroxy-magnesium-protoporphyrin IX 13-monomethyl ester + 5'-Deoxyadenosine + L-Methionine (R06268, EC 1.21.98.3). Catalysed by anaerobic magnesium-protoporphyrin IX monomethyl ester cyclase: A9K65_003115.
* Fe2+ => Fe3+. Oxygen + 4 Fe2+ + 4 H+ <=> 4 Fe3+ + 2 H2O (R00078, EC 1.16.3.1). Catalysed by bacterioferritin: A9K65_000200.
* Heme => Heme O. Heme + H2O + trans,trans-Farnesyl diphosphate <=> Heme O + Diphosphate (R07411, EC 2.5.1.141). Catalysed by heme o synthase: A9K65_027605.
* Heme O => Heme A. Heme O + H2O + 2 Acceptor <=> Heme A + 2 Reduced acceptor (R07412, EC 1.17.99.9). Catalysed by heme a synthase: A9K65_024540.
* Heme => Biliverdin-IX-delta + Fe2+. Heme + 3 Reduced acceptor + 3 Oxygen <=> Biliverdin-IX-delta + CO + Fe2+ + 3 Acceptor + 3 H2O (R11816, EC 1.14.99.58). Catalysed by heme oxygenase (biliverdin-IX-beta and delta-forming): A9K65_010940.
* Heme => Biliverdin-IX-beta + Fe2+. Heme + 3 Reduced acceptor + 3 Oxygen <=> Biliverdin-IX-beta + CO + Fe2+ + 3 Acceptor + 3 H2O (R11817, EC 1.14.99.58). Catalysed by heme oxygenase (biliverdin-IX-beta and delta-forming): A9K65_010940.
* Cob(I)alamin => Cobamide coenzyme. ATP + Cob(I)alamin <=> Triphosphate + Cobamide coenzyme (R01492, EC 2.5.1.17). Catalysed by cob(I)alamin adenosyltransferase: A9K65_008065; cob(I)alamin adenosyltransferase: A9K65_017940.
* Cobinamide => Adenosyl cobinamide. ATP + Cobinamide <=> Triphosphate + Adenosyl cobinamide (R07268, EC 2.5.1.17). Catalysed by cob(I)alamin adenosyltransferase: A9K65_008065; cob(I)alamin adenosyltransferase: A9K65_017940.

Name of this pathway: Porphyrin metabolism - Mesorhizobium sp. WSM1497
KEGG pathway mesw00860
Class: Metabolism > Metabolism of cofactors and vitamins

Porphyrins are a group of chemical compounds with the backbone ring structure consisting of four linked pyrrole units. Metal complexes of porphyrins, as well as those of corrinoids with the one-carbon shorter ring structure, play important biological roles. They include iron-containing heme, magnesium-containing chlorophyll, nickel-containing coenzyme F430 and cobalt-containing cobamide (such as vitamin B12 coenzyme) as shown in this map.

Modules complete in this genome:
* Cobalamin biosynthesis, aerobic, uroporphyrinogen III => precorrin 2 => cobyrinate a,c-diamide (M00925)
